One subsystem of Gut microbiome atlas model msp_0971, a genome-scale metabolic model of Bacteroides sartorii (metagenomic species pangenome msp_0971): 11 reactions.
The model file names no subsystems; reactions are grouped by the subsystem or pathway that their identifiers have in BiGG, VMH, KEGG or MetaCyc, so a group may be only a fragment of its pathway.

reaction | equation | compartment | EC | gene rule | PMID
1-(5-Phospho-D-ribosyl)-ATP:pyrophosphate phosphoribosyl-transferase | ATP + PRPP => PPi + Phosphoribosyl-ATP | cytosol | 2.4.2.17 | - | -
Phosphoribosyl-ATP pyrophosphohydrolase | H2O + Phosphoribosyl-ATP => PPi + Phosphoribosyl-AMP | cytosol | 3.6.1.31 | - | -
1-(5-phospho-D-ribosyl)-AMP 1,6-hydrolase | H2O + Phosphoribosyl-AMP <=> phosphoribosylformiminoaicar-phosphate | cytosol | 3.5.4.19 | - | -
N-(5'-Phospho-D-ribosylformimino)-5-amino-1- | phosphoribosylformiminoaicar-phosphate <=> phosphoribulosylformimino-AICAR-phosphate | cytosol | 5.3.1.16 | - | -
Imidazole-glycerol-3-phosphate synthase | L-Glutamine + phosphoribulosylformimino-AICAR-phosphate => L-Glutamate + H+ + D-erythro-imidazol-glycerol-phosphate + AICAR | cytosol | 2.4.2.-, 4.1.3.-, 4.3.2.10 | - | -
N-Formimino-L-glutamate formiminohydrolase | L-Glutamate + Formamide => H2O + N-Formimino-L-glutamate | cytosol | 3.5.3.8 | - | -
5-Formiminotetrahydrofolate:L-glutamate N-formiminotransferase | L-Glutamate + 5-Formiminotetrahydrofolate <=> Tetrahydrofolate + N-Formimino-L-glutamate | cytosol | 2.1.2.5 | - | -
5-Amino-2-oxopentanoate:2-oxoglutarate aminotransferase | 2-Oxoglutarate + L-histidinol-phosphate <=> L-Glutamate + imidazole acetol-phosphate | cytosol | 2.6.1.9 | - | -
L-Histidine carboxy-lyase | H+ + L-Histidine => CO2 + Histamine | cytosol | 4.1.1.22, 4.1.1.28 | - | -
L-Histidine ammonia-lyase | L-Histidine <=> NH3 + Urocanate | cytosol | 4.3.1.3 | - | -
L-Histidinol-phosphate phosphohydrolase | H2O + L-histidinol-phosphate => Phosphate + H+ + L-Histidinol | cytosol | 3.1.3.15 | - | -

Subsystem: Histidine metabolism